Organism: Olea europaea
Source: MapMan bin assignment (PLAZA 5.0)

Genes assigned to this bin (1):
- Oeu063247.1

MapMan bin: Vesicle trafficking > post-Golgi trafficking > clathrin coated vesicle (CCV) machinery > AP-4 vacuole cargo adaptor complex > large subunit beta (AP4B)
Identifier: 22.3.1.5.2
Parent bin: Vesicle trafficking > post-Golgi trafficking > clathrin coated vesicle (CCV) machinery > AP-4 vacuole cargo adaptor complex
